Organism: Candidatus Rickettsiella viridis Ap-RA04, genome GCF_003966755.1 (Gammaproteobacteria); 6 of 8 orthologous groups of one pathway present.

- UbiE, Ubiquinone/menaquinone biosynthesis C-methylase UbiE/MenG (COG2226): DMP02_RS00455 (WP_126322159.1, 244 aa), DMP02_RS01680 (WP_126322370.1, 252 aa), DMP02_RS02290 (WP_126322480.1, 268 aa), DMP02_RS04280 (WP_126322833.1, 1006 aa), DMP02_RS05630 (WP_126323172.1, 240 aa), DMP02_RS06915 (WP_126323406.1, 258 aa), DMP02_RS07025 (WP_126323426.1, 209 aa)
- BioF, 7-keto-8-aminopelargonate synthetase (COG0156; EC 2.3.1.47): DMP02_RS07030 (WP_126323427.1, 383 aa)
  6-carboxyhexanoyl-[ACP] + L-alanine + H(+) = (8S)-8-amino-7-oxononanoate + holo-[ACP] + CO2
- BioA, Adenosylmethionine-8-amino-7-oxononanoate aminotransferase (COG0161; EC 2.6.1.62): DMP02_RS07060 (WP_126323433.1, 438 aa)
  (8S)-8-amino-7-oxononanoate + S-adenosyl-L-methionine = S-adenosyl-4-methylsulfanyl-2-oxobutanoate + (7R,8S)-7,8-diammoniononanoate
- BioD, Dethiobiotin synthetase (COG0132; EC 6.3.3.3): DMP02_RS07015 (WP_197720801.1, 236 aa)
  (7R,8S)-7,8-diammoniononanoate + CO2 + ATP = (4R,5S)-dethiobiotin + ADP + phosphate + 3 H(+)
- BioB, Biotin synthase (COG0502; EC 2.8.1.6): DMP02_RS07035 (WP_126323428.1, 328 aa)
  (4R,5S)-dethiobiotin + (sulfur carrier)-SH + 2 reduced [2Fe-2S]-[ferredoxin] + 2 S-adenosyl-L-methionine = (sulfur carrier)-H + biotin + 2 5'-deoxyadenosine + 2 L-methionine + 2 oxidized [2Fe-2S]-[ferredoxin]
- BirA2, Biotin-protein ligase (COG0340; EC 6.3.4.15): DMP02_RS00080 (WP_126322091.1, 329 aa)
  biotin + L-lysyl-[protein] + ATP = N(6)-biotinyl-L-lysyl-[protein] + AMP + diphosphate + H(+)
Not found in this genome: CypX (COG2124), BioW (COG1424)

Pathway or system: Biotin biosynthesis.
